# Olfactory transduction - Pteropus alecto (black flying fox)
KEGG pathway pale04740
Organism: Pteropus alecto (black flying fox) (Eukaryotes > Animals > Mammals > Chiroptera)
Projected from a reference pathway through KEGG orthologs, so not all of it need apply to this organism.
Class: Organismal Systems > Sensory system

## Interactions and regulation (reference wiring, genes placed by orthology)
* Key: -> activation, -| inhibition, => induced expression, =| repressed expression, --- binding, -+- dissociation, ..> indirect effect, -/- lost interaction, ... state change.
* 102879175 [OLFR]/102881264 [OLFR]/102881468 [OLFR] -> GNAL group (GNAL, GNB1, GNG7, GNG13)
* GNAL group -> ADCY3
* ADCY3 -> 3',5'-Cyclic AMP
* 3',5'-Cyclic AMP -> CNGA2/CNGA4/CNGB1
* Calcium cation -> ANO2
* Calcium cation -> NCALD (binding/association)
* NCALD -> GUCY2D/102884807 [GUCY2D_E]
* GUCY2D/102884807 [GUCY2D_E] -> 3',5'-Cyclic GMP
* 3',5'-Cyclic GMP -> PRKG1/PRKG2; CNGA3
* GRK3/GRK2 -| 102879175 [OLFR]/102881264 [OLFR]/102881468 [OLFR] (phosphorylation)
* 3',5'-Cyclic AMP -> PRKACB/PRKACA
* PRKACB/PRKACA -| 102879175 [OLFR]/102881264 [OLFR]/102881468 [OLFR] (phosphorylation)
* ARRB2/ARRB1 -| 102879175 [OLFR]/102881264 [OLFR]/102881468 [OLFR] (phosphorylation)
* RGS2 -| ADCY3
* 3',5'-Cyclic GMP -> PDE2A
* Calcium cation -> CALML6 group (CALML6, CALM1, CALML4, CALM2, CALM3, 102881744 [CALM], 102891673 [CALM]) (binding/association)
* CALML6 group -| CNGA2/CNGA4/CNGB1
* CALML6 group -> CAMK2D group (CAMK2D, CAMK2A, CAMK2B, CAMK2G); PDE1A/PDE1B/PDE1C
* CAMK2D group -| ADCY3 (phosphorylation)

## Genes
* GRK3 (102881239): beta-adrenergic receptor kinase 2 isoform X1 [K00910; EC 2.7.11.15]
* GRK2 (102893733): beta-adrenergic receptor kinase 1 isoform X2 [K00910; EC 2.7.11.15]
* 102881744: calmodulin-like [K02183]
* CALML6 (102884196): calmodulin-like protein 6 [K02183]
* CALM1 (102886058): calmodulin-1 [K02183]
* 102891673: calmodulin-like [K02183]
* CALML4 (102893109): LOW QUALITY PROTEIN: calmodulin-like protein 4 [K02183]
* CALM2 (102894226): calmodulin-2 isoform X1 [K02183]
* CALM3 (102897273): calmodulin-3 [K02183]
* 102879175: olfactory receptor 51G2-like [K04257]
* 102881264: olfactory receptor 10A2 [K04257]
* 102881468: olfactory receptor 52W1 [K04257]
* PRKACB (102877853): cAMP-dependent protein kinase catalytic subunit beta isoform X1 [K04345; EC 2.7.11.11]
* PRKACA (102886679): cAMP-dependent protein kinase catalytic subunit alpha [K04345; EC 2.7.11.11]
* ARRB2 (102896478): beta-arrestin-2 isoform X1 [K04439]
* ARRB1 (102897164): beta-arrestin-1 [K04439]
* CAMK2D (102880869): calcium/calmodulin-dependent protein kinase type II subunit delta [K04515; EC 2.7.11.17]
* CAMK2A (102888385): calcium/calmodulin-dependent protein kinase type II subunit alpha isoform X1 [K04515; EC 2.7.11.17]
* CAMK2B (102888982): calcium/calmodulin-dependent protein kinase type II subunit beta [K04515; EC 2.7.11.17]
* CAMK2G (102896030): calcium/calmodulin-dependent protein kinase type II subunit gamma [K04515; EC 2.7.11.17]
* GNB1 (102883771): guanine nucleotide-binding protein G(I)/G(S)/G(T) subunit beta-1 [K04536]
* GNG7 (102886041): guanine nucleotide-binding protein G(I)/G(S)/G(O) subunit gamma-7 [K04543]
* GNG13 (102892764): guanine nucleotide-binding protein G(I)/G(S)/G(O) subunit gamma-13 isoform X6 [K04547]
* GNAL (102886226): guanine nucleotide-binding protein G(olf) subunit alpha isoform X1 [K04633]
* CNGA2 (102892553): cyclic nucleotide-gated olfactory channel [K04949]
* CNGA3 (102895735): cyclic nucleotide-gated cation channel alpha-3 [K04950]
* CNGA4 (102890337): cyclic nucleotide-gated cation channel alpha-4 isoform X2 [K04951]
* CNGB1 (102885570): cyclic nucleotide-gated cation channel beta-1 [K04952]
* SLC8A1 (102880752): sodium/calcium exchanger 1 isoform X4 [K05849]
* SLC8A2 (102890460): sodium/calcium exchanger 2 [K05849]
* SLC8A3 (102890976): sodium/calcium exchanger 3 [K05849]
* PRKG1 (102884723): cGMP-dependent protein kinase 1 isoform X1 [K07376; EC 2.7.11.12]
* ADCY3 (102886232): adenylate cyclase type 3 [K08043; EC 4.6.1.1]
* 102884807: LOW QUALITY PROTEIN: olfactory guanylyl cyclase GC-D-like [K12321; EC 4.6.1.2]
* GUCY2D (102892708): retinal guanylyl cyclase 1 [K12321; EC 4.6.1.2]
* SLC24A4 (102888631): solute carrier family 24 (sodium/potassium/calcium exchanger), member 4 [K13752]
* PDE1A (102877768): calcium/calmodulin-dependent 3',5'-cyclic nucleotide phosphodiesterase 1A isoform X1 [K13755; EC 3.1.4.17]
* PDE1B (102884958): calcium/calmodulin-dependent 3',5'-cyclic nucleotide phosphodiesterase 1B isoform X1 [K13755; EC 3.1.4.17]
* PDE1C (102890067): calcium/calmodulin-dependent 3',5'-cyclic nucleotide phosphodiesterase 1C isoform X3 [K13755; EC 3.1.4.17]
* RGS2 (102878243): regulator of G-protein signaling 2 [K18154]
* PDE2A (102895170): cGMP-dependent 3',5'-cyclic phosphodiesterase [K18283; EC 3.1.4.17]
* PRKG2 (102894554): cGMP-dependent protein kinase 2 isoform X1 [K19477; EC 2.7.11.12]
* ANO2 (102885009): anoctamin-2 [K19497]
* NCALD (102892362): neurocalcin delta [K19695]
